Organism: Lonicera japonica
Source: MapMan bin assignment (PLAZA 5.0)

ATPase component (1):
Lj7A608T51

Component (1):
Lju414A5T31

MapMan bin: Cell cycle organisation > mitosis and meiosis > meiotic recombination > meiotic crossover > FIGL1-FLIP meiotic crossover regulator complex
Identifier: 13.3.5.5.5
Parent bin: Cell cycle organisation > mitosis and meiosis > meiotic recombination > meiotic crossover
Child terms with annotated genes: Cell cycle organisation > mitosis and meiosis > meiotic recombination > meiotic crossover > FIGL1-FLIP meiotic crossover regulator complex > ATPase component FIGL1 (1); Cell cycle organisation > mitosis and meiosis > meiotic recombination > meiotic crossover > FIGL1-FLIP meiotic crossover regulator complex > component FLIP (1)
